# Glycolysis / Gluconeogenesis - Thermaerobacter sp. FW80
KEGG pathway thef00010
Organism: Thermaerobacter sp. FW80 (Prokaryotes > Bacteria > Clostridia > Thermaerobacter)
Genes are placed on KEGG's reference pathway by orthology. The organism may not use every step.
Class: Metabolism > Carbohydrate metabolism

Glycolysis is the process of converting glucose into pyruvate and generating small amounts of ATP (energy) and NADH (reducing power). It is a central pathway that produces important precursor metabolites: six-carbon compounds of glucose-6P and fructose-6P and three-carbon compounds of glycerone-P, glyceraldehyde-3P, glycerate-3P, phosphoenolpyruvate, and pyruvate. Acetyl-CoA, another important precursor metabolite, is produced by oxidative decarboxylation of pyruvate. When the enzyme genes of this pathway are examined in completely sequenced genomes, the reaction steps of three-carbon compounds from glycerone-P to pyruvate form a conserved core module, which is found in almost all organisms and which sometimes contains operon structures in bacterial genomes. Gluconeogenesis is a synthesis pathway of glucose from noncarbohydrate precursors. It is essentially a reversal of glycolysis with minor variations of alternative paths.

## Glycolysis (Embden-Meyerhof pathway), glucose => pyruvate (module M00001, complete in this genome)
1) alpha-D-Glucose => alpha-D-Glucose 6-phosphate. ATP + alpha-D-Glucose <=> ADP + alpha-D-Glucose 6-phosphate (R01786, EC 2.7.1.2). Catalysed by glucokinase: E1B22_06180.
2) alpha-D-Glucose 6-phosphate <=> D-Fructose 6-phosphate (R13199, EC 5.3.1.9). Catalysed by glucose/mannose-6-phosphate isomerase: E1B22_05860.
3) D-Fructose 6-phosphate => D-Fructose 1,6-bisphosphate. ATP + D-Fructose 6-phosphate <=> ADP + D-Fructose 1,6-bisphosphate (R00756, EC 2.7.1.11). Catalysed by 6-phosphofructokinase 1: pfkA (E1B22_05520).
4) D-Fructose 1,6-bisphosphate <=> Glycerone phosphate + D-Glyceraldehyde 3-phosphate (R01068, EC 4.1.2.13). Catalysed by fructose 1,6-bisphosphate aldolase/phosphatase: E1B22_08095; fructose-bisphosphate aldolase, class II: E1B22_05955.
5) Glycerone phosphate <=> D-Glyceraldehyde 3-phosphate. D-Glyceraldehyde 3-phosphate <=> Glycerone phosphate (R01015, EC 5.3.1.1). Catalysed by triosephosphate isomerase (TIM): E1B22_02960.
6) D-Glyceraldehyde 3-phosphate <=> 3-Phospho-D-glyceroyl phosphate. D-Glyceraldehyde 3-phosphate + Orthophosphate + NAD+ <=> 3-Phospho-D-glyceroyl phosphate + NADH + H+ (R01061, EC 1.2.1.12). Catalysed by glyceraldehyde 3-phosphate dehydrogenase (phosphorylating): gap (E1B22_02970).
7) 3-Phospho-D-glyceroyl phosphate <=> 3-Phospho-D-glycerate. ATP + 3-Phospho-D-glycerate <=> ADP + 3-Phospho-D-glyceroyl phosphate (R01512, EC 2.7.2.3). Catalysed by phosphoglycerate kinase: E1B22_02965.
8) 3-Phospho-D-glycerate <=> 2-Phospho-D-glycerate. 2-Phospho-D-glycerate <=> 3-Phospho-D-glycerate (R01518, EC 5.4.2.12). Catalysed by 2,3-bisphosphoglycerate-independent phosphoglycerate mutase: E1B22_02955.
9) 2-Phospho-D-glycerate <=> Phosphoenolpyruvate. 2-Phospho-D-glycerate <=> Phosphoenolpyruvate + H2O (R00658, EC 4.2.1.11). Catalysed by enolase 1/2/3: eno (E1B22_02950).
10) Phosphoenolpyruvate => Pyruvate. ATP + Pyruvate <=> ADP + Phosphoenolpyruvate (R00200, EC 2.7.1.40). Catalysed by pyruvate kinase: pyk (E1B22_05525).

## Gluconeogenesis, oxaloacetate => fructose-6P (module M00003, complete in this genome)
1) Oxaloacetate => Phosphoenolpyruvate. ATP + Oxaloacetate <=> ADP + Phosphoenolpyruvate + CO2 (R00341, EC 4.1.1.49). Catalysed by phosphoenolpyruvate carboxykinase (ATP): pckA (E1B22_01095).
2) Phosphoenolpyruvate <=> 2-Phospho-D-glycerate. Reaction R00658 (eno), as in step 9 of module M00001.
3) 2-Phospho-D-glycerate <=> 3-Phospho-D-glycerate. Reaction R01518 (E1B22_02955), as in step 8 of module M00001.
4) 3-Phospho-D-glycerate <=> 3-Phospho-D-glyceroyl phosphate. Reaction R01512 (E1B22_02965), as in step 7 of module M00001.
5) 3-Phospho-D-glyceroyl phosphate <=> D-Glyceraldehyde 3-phosphate. Reaction R01061 (gap), as in step 6 of module M00001.
6) D-Glyceraldehyde 3-phosphate <=> Glycerone phosphate. Reaction R01015 (E1B22_02960), as in step 5 of module M00001.
7) Glycerone phosphate + D-Glyceraldehyde 3-phosphate <=> D-Fructose 1,6-bisphosphate. Reaction R01068 (E1B22_08095, E1B22_05955), as in step 4 of module M00001.
8) D-Fructose 1,6-bisphosphate => D-Fructose 6-phosphate. D-Fructose 1,6-bisphosphate + H2O <=> D-Fructose 6-phosphate + Orthophosphate (R00762, EC 3.1.3.11). Catalysed by fructose 1,6-bisphosphate aldolase/phosphatase: E1B22_08095; fructose-1,6-bisphosphatase II: glpX (E1B22_05960).

## Further reactions
* Pyruvate <=> Acetyl-CoA. 2 Reduced ferredoxin + Acetyl-CoA + CO2 + 2 H+ <=> 2 Oxidized ferredoxin + Pyruvate + CoA (R01196, EC 1.2.7.11). Catalysed by 2-oxoglutarate/2-oxoacid ferredoxin oxidoreductase subunit alpha: E1B22_10435, E1B22_10815, E1B22_11035; 2-oxoglutarate/2-oxoacid ferredoxin oxidoreductase subunit beta: E1B22_10440, E1B22_10810, E1B22_11040.
* Pyruvate + Thiamin diphosphate => 2-(alpha-Hydroxyethyl)thiamine diphosphate. Pyruvate + Thiamin diphosphate <=> 2-(alpha-Hydroxyethyl)thiamine diphosphate + CO2 (R00014, EC 1.2.4.1). Catalysed by pyruvate dehydrogenase E1 component subunit beta: E1B22_11875.
* 2-(alpha-Hydroxyethyl)thiamine diphosphate + Enzyme N6-(lipoyl)lysine <=> [Dihydrolipoyllysine-residue acetyltransferase] S-acetyldihydrolipoyllysine + Thiamin diphosphate (R03270, EC 1.2.4.1). Catalysed by pyruvate dehydrogenase E1 component subunit beta: E1B22_11875.
* [Dihydrolipoyllysine-residue acetyltransferase] S-acetyldihydrolipoyllysine <=> Acetyl-CoA + Enzyme N6-(dihydrolipoyl)lysine. Acetyl-CoA + Enzyme N6-(dihydrolipoyl)lysine <=> CoA + [Dihydrolipoyllysine-residue acetyltransferase] S-acetyldihydrolipoyllysine (R02569, EC 2.3.1.12). Catalysed by pyruvate dehydrogenase E2 component (dihydrolipoyllysine-residue acetyltransferase): E1B22_00510, E1B22_11870.
* Enzyme N6-(dihydrolipoyl)lysine <=> Enzyme N6-(lipoyl)lysine. Enzyme N6-(dihydrolipoyl)lysine + NAD+ <=> Enzyme N6-(lipoyl)lysine + NADH + H+ (R07618, EC 1.8.1.4). Catalysed by dihydrolipoyl dehydrogenase: E1B22_00500, lpdA (E1B22_11865).
* beta-D-Glucose => beta-D-Glucose 6-phosphate. ATP + beta-D-Glucose <=> ADP + beta-D-Glucose 6-phosphate (R01600, EC 2.7.1.2). Catalysed by glucokinase: E1B22_06180.
* alpha-D-Glucose 6-phosphate <=> beta-D-Glucose 6-phosphate (R02739, EC 5.3.1.9). Catalysed by glucose/mannose-6-phosphate isomerase: E1B22_05860.
* alpha-D-Glucose 6-phosphate <=> beta-D-Fructose 6-phosphate (R02740, EC 5.3.1.9). Catalysed by glucose/mannose-6-phosphate isomerase: E1B22_05860.
* Pyruvate <=> Phosphoenolpyruvate. ATP + Pyruvate + Orthophosphate <=> AMP + Phosphoenolpyruvate + Diphosphate (R00206, EC 2.7.9.1). Catalysed by pyruvate, orthophosphate dikinase: E1B22_02465.
* Acetyl-CoA => Acetate. ATP + Acetate + CoA <=> ADP + Acetyl-CoA + Orthophosphate (R00229, EC 6.2.1.13). Catalysed by acetate---CoA ligase (ADP-forming): E1B22_08180.
* Acetate => Acetyl-CoA. ATP + Acetate + CoA <=> AMP + Diphosphate + Acetyl-CoA (R00235, EC 6.2.1.1). Catalysed by acetyl-CoA synthetase: E1B22_00265, acs (E1B22_05850).
* Acetaldehyde <=> Acetate. Acetaldehyde + NAD+ + H2O <=> Acetate + NADH + H+ (R00710, EC 1.2.1.3). Catalysed by aldehyde dehydrogenase (NAD+): E1B22_11150.
* Ethanol <=> Acetaldehyde. Ethanol + NAD+ <=> Acetaldehyde + NADH + H+ (R00754, EC 1.1.1.1). Catalysed by alcohol dehydrogenase, propanol-preferring: E1B22_02325.
* D-Glucose => alpha-D-Glucose 6-phosphate. Protein N(pi)-phospho-L-histidine + D-Glucose <=> Protein histidine + alpha-D-Glucose 6-phosphate (R02738, EC 2.7.1.199). Catalysed by sugar PTS system EIIA component: E1B22_11995.
* Salicin => Salicin 6-phosphate. Protein N(pi)-phospho-L-histidine + Salicin <=> Protein histidine + Salicin 6-phosphate (R04394, EC 2.7.1.-). Catalysed by sugar PTS system EIIA component: E1B22_11995.
* Arbutin => Arbutin 6-phosphate. Protein N(pi)-phospho-L-histidine + Arbutin <=> Protein histidine + Arbutin 6-phosphate (R05132, EC 2.7.1.-). Catalysed by sugar PTS system EIIA component: E1B22_11995.

## Modules complete in this genome
* Glycolysis, core module involving three-carbon compounds (M00002)
* Gluconeogenesis, oxaloacetate => fructose-6P (M00003)
* Glycolysis (Embden-Meyerhof pathway), glucose => pyruvate (M00001)
